EMBL GEMs Streptococcus ovis DSM 16829: Glycine and Serine Metabolism
Organism: Streptococcus ovis DSM 16829
10 reactions and 12 genes.
The model file names no subsystems; reactions are grouped by the subsystem or pathway that their identifiers have in BiGG, VMH, KEGG or MetaCyc, so a group may be only a fragment of its pathway.

1. D-serine dehydrogenase
   NADP+ + D-Serine <=> 2-Aminomalonate semialdehyde + H+ + NADPH  (cytosol)
   Genes: WP_018378685.1

2. L-serine dehydrogenase, EC 1.1.1.276
   NADP+ + L-Serine <=> 2-Aminomalonate semialdehyde + H+ + NADPH  (cytosol)
   Genes: WP_018377975.1 or WP_018378685.1

3. Glycerate kinase, EC 2.7.1.31
   ATP + (R)-Glycerate => D-Glycerate 2-phosphate + ADP + H+  (cytosol)
   Genes: WP_026217332.1

4. Phosphoglycerate dehydrogenase, EC 1.1.1.95
   3-Phospho-D-glycerate + NAD+ => 3-Phosphohydroxypyruvate + H+ + NADH  (cytosol)
   Genes: WP_018378363.1

5. Phosphoserine transaminase, EC 2.6.1.52
   3-Phosphohydroxypyruvate + L-Glutamate => 2-Oxoglutarate + O-Phospho-L-serine  (cytosol)
   Genes: WP_026217379.1

6. Phosphoserine phosphatase (L-serine), EC 3.1.3.3
   H2O + O-Phospho-L-serine => Phosphate + L-Serine  (cytosol)
   Genes: WP_018377436.1 or WP_018378103.1 or WP_018379073.1

7. Glycine hydroxymethyltransferase, reversible, EC 2.1.2.1
   L-Serine + 5,6,7,8-Tetrahydrofolate <=> Glycine + H2O + 5,10-Methylenetetrahydrofolate  (cytosol)
   Genes: WP_018378690.1

8. L-serine deaminase, EC 4.3.1.19
   L-Serine => Ammonium + Pyruvate  (cytosol)
   Genes: WP_018377704.1 and WP_018377705.1

9. Sarcosine oxidase, EC 1.5.3.1
   H2O + O2 + Sarcosine => Formaldehyde + Glycine + Hydrogen peroxide  (cytosol)
   Genes: WP_018378015.1

10. L-threonine dehydrogenase, EC 1.1.1.103
   NAD+ + L-Threonine => L-2-Amino-3-oxobutanoate + H+ + NADH  (cytosol)

Genes: WP_018378685.1, WP_018378690.1, WP_026217332.1, WP_018377975.1, WP_018378363.1, WP_026217379.1, WP_018377436.1, WP_018378103.1, WP_018379073.1, WP_018378015.1, WP_018377704.1, WP_018377705.1